One subsystem of EMBL GEMs Thalassospira australica NP3b2, a genome-scale metabolic model of Thalassospira australica NP3b2: 4 reactions and 3 genes.
The model file names no subsystems; reactions are grouped by the subsystem or pathway that their identifiers have in BiGG, VMH, KEGG or MetaCyc, so a group may be only a fragment of its pathway.

1. DCMP deaminase, EC 3.5.4.12
   DCMP + H+ + H2O <-> DUMP + Ammonium  (cytosol)
   Genes: WP_033067418.1

2. DCTP deaminase, EC 3.5.4.13
   CTP + H+ + H2O -> Ammonium + UTP  (cytosol)
   Genes: WP_033068470.1

3. ITP:cytidine 5'-phosphotransferase, EC 2.7.1.48
   Cytidine + ITP -> CMP + H+ + IDP  (cytosol)
   Genes: WP_033068345.1

4. Uridine kinase (ITP:Uridine), EC 2.7.1.48
   ITP + Uridine -> H+ + IDP + UMP  (cytosol)
   Genes: WP_033068345.1

Genes: WP_033067418.1, WP_033068470.1, WP_033068345.1

Subsystem: Pyrimidine metabolism